Organism: Manihot esculenta
Source: MapMan bin assignment (MapMan store resource 540)

Subunit alpha (1):
- LOC110615681 (T-complex protein 1 subunit alpha)

Subunit beta (2):
- LOC110615688 (T-complex protein 1 subunit beta)
- LOC110606662 (T-complex protein 1 subunit beta)

Subunit gamma (1):
LOC110631133

Subunit delta (2):
- LOC110613734 (T-complex protein 1 subunit delta)
- LOC110621959 (T-complex protein 1 subunit delta)

Subunit epsilon (2):
LOC110628331, LOC110629861

Subunit zeta (2):
LOC110608113 LOC110631092

Subunit eta (1):
LOC110626813

Subunit theta (2):
LOC110620870, LOC110623409

MapMan bin: Cytoskeleton organisation > actin and tubulin folding > CCT chaperonin folding complex
Identifier: 20.3.1
Parent bin: Cytoskeleton organisation > actin and tubulin folding
Child terms with annotated genes: Cytoskeleton organisation > actin and tubulin folding > CCT chaperonin folding complex > subunit alpha (CCT1) (1); Cytoskeleton organisation > actin and tubulin folding > CCT chaperonin folding complex > subunit beta (CCT2) (2); Cytoskeleton organisation > actin and tubulin folding > CCT chaperonin folding complex > subunit gamma (CCT3) (1); Cytoskeleton organisation > actin and tubulin folding > CCT chaperonin folding complex > subunit delta (CCT4) (2); Cytoskeleton organisation > actin and tubulin folding > CCT chaperonin folding complex > subunit epsilon (CCT5) (2); Cytoskeleton organisation > actin and tubulin folding > CCT chaperonin folding complex > subunit zeta (CCT6) (2); Cytoskeleton organisation > actin and tubulin folding > CCT chaperonin folding complex > subunit eta (CCT7) (1); Cytoskeleton organisation > actin and tubulin folding > CCT chaperonin folding complex > subunit theta (CCT8) (2)
